Pyruvate metabolism in Mycolicibacterium aubagnense
Subsystem of 319707.12 (emmamglass/ProbioticsAndWomensHealth), a genome-scale metabolic model of Mycolicibacterium aubagnense. It holds 16 reactions and 54 genes.
The model file names no subsystems; reactions are grouped by the subsystem or pathway that their identifiers have in BiGG, VMH, KEGG or MetaCyc, so a group may be only a fragment of its pathway.
The model names genes by KEGG entries, such as nod:FOH10_19975. These are probably homologs, not this organism's own genes.

- (R)-S-Lactoylglutathione <-> 2-Oxopropanal + GSH in the cytosol. (R)-S-Lactoylglutathione methylglyoxal-lyase (isomerizing) (EC 4.4.1.5), encoded by nod:FOH10_19975 or sro:Sros_1224 or ssy:SLG_21570 or acac:EYQ97_12865 or hwa:HQ_1123A or fha:CDV26_05810 or now:GBF35_27140 or btk:BT9727_2965 or rtn:A6122_0786 or bfa:Bfae_25730 or bme:BMEI0164 or pbv:AR543_15835 or oek:FFI11_018660.
- H2O + (R)-S-Lactoylglutathione <-> D-Lactate + GSH + H+ in the cytosol. Glyoxalase Ii (EC 3.1.2.6), encoded by amyb:BKN51_09805 or ssch:LH95_06060 or dmr:Deima_1077 or mrh:MycrhN_4148 or nah:F5544_14890 or lagg:B0E33_20000 or abai:IMCC26256_1128 or mcb:Mycch_2318 or capr:EQM14_09580 or kco:BWI95_10065 or srn:A4G23_00261 or dfg:B0537_04190.
- 2 Cytochrome c3+ + D-Lactate <-> 2 Cytochrome c2+ + Pyruvate + 2 H+ in the cytosol. (R)-Lactate:ferricytochrome-c 2-oxidoreductase (EC 1.1.2.4), encoded by rru:Rru_A0442.
- NTP + Pyruvate <-> NDP + Phosphoenolpyruvate + H+ in the cytosol. NTP:pyruvate O2-phosphotransferase (EC 2.7.1.40), encoded by mdr:MDOR_01350 or mgo:AFA91_23730 or mlp:MLM_2537.
- H2O + CO2 + Phosphoenolpyruvate <-> Phosphate + Oxaloacetate + H+ in the cytosol. Phosphoenolpyruvate Carboxylase (EC 4.1.1.31), encoded by mdx:BTO20_18515.
- FAD + L-Malate <-> Oxaloacetate + FADH2 in the cytosol. (S)-Malate:(acceptor) oxidoreductase (EC 1.1.5.4), encoded by mdx:BTO20_22585 or msal:DSM43276_02379.
- O2 + Phosphate + Pyruvate + H+ -> Acetylphosphate + CO2 + H2O2 in the cytosol. Pyruvate:oxygen 2-oxidoreductase (phosphorylating) (EC 1.2.3.3), encoded by mvq:MYVA_3170.
- Acetylphosphate + H2O -> Phosphate + Acetate + H+ in the cytosol. Acylphosphatase (EC 3.6.1.7), encoded by mhib:MHIB_20870 or pecq:AD017_30410.
- ATP + Acetate -> Acetyl adenylate + PPi in the cytosol. ATP:acetate adenylyltransferase (EC 6.2.1.1), encoded by msa:Mycsm_05419 or thc:TCCBUS3UF1_8380 or taq:TO73_1447 or myv:G155_27310 or ati:AL072_28255 or rch:RUM_09930 or azz:DEW08_02685 or lok:Loa_02491 or mkn:MKAN_04185 or mgi:Mflv_4983 or tsc:TSC_c07440.
- CoA + Acetyl adenylate <-> AMP + Acetyl-CoA + H+ in the cytosol. Acetyl Adenylate:Coa Acetyltransferase (EC 6.2.1.1), encoded by msa:Mycsm_05419 or thc:TCCBUS3UF1_8380 or taq:TO73_1447 or myv:G155_27310 or ati:AL072_28255 or rch:RUM_09930 or azz:DEW08_02685 or lok:Loa_02491 or mkn:MKAN_04185 or mgi:Mflv_4983 or tsc:TSC_c07440.
- H2O + Acetyl-CoA + Glyoxalate -> CoA + H+ + L-Malate in the cytosol. Malate Synthase (EC 2.3.3.9, 4.1.3.2), encoded by mft:XA26_33920.
- NAD + L-Malate <-> NADH + CO2 + Pyruvate in the cytosol. 'malic' enzyme (EC 1.1.1.38, 1.1.1.39), encoded by saca:FFV09_15280 or myn:MyAD_20260 or cyi:CBM981_0512.
- Ferricytochrome b1 + H2O + Pyruvate <-> Ferrocytochrome b1 + CO2 + Acetate + 2 H+ in the cytosol. Pyruvate:Ubiquinone Oxidoreductase (EC 1.2.5.1), encoded by myn:MyAD_10365.
- L-Lactate + 2 Cytochrome c3+ <-> Pyruvate + 2 H+ + 2 Cytochrome c2+ in the cytosol. L-Lactate Dehydrogenase (Ferricytochrome) (EC 1.1.2.3), encoded by mye:AB431_05555.
- H2O + ATP + Pyruvate -> Phosphate + AMP + Phosphoenolpyruvate + 3 H+ in the cytosol. ATP:pyruvate, water phosphotransferase (EC 2.7.9.2), encoded by mva:Mvan_4106.
- O2 + L-Lactate -> H2O + CO2 + Acetate in the cytosol. (S)-Lactate:oxygen 2-oxidoreductase(decarboxylating) (EC 1.13.12.4), encoded by mthn:4412656_01635.

Genes: mdr:MDOR_01350, mgo:AFA91_23730, mlp:MLM_2537, mdx:BTO20_22585, msal:DSM43276_02379, nod:FOH10_19975, sro:Sros_1224, ssy:SLG_21570, acac:EYQ97_12865, hwa:HQ_1123A, fha:CDV26_05810, now:GBF35_27140, btk:BT9727_2965, rtn:A6122_0786, bfa:Bfae_25730, bme:BMEI0164, pbv:AR543_15835, oek:FFI11_018660, mhib:MHIB_20870, pecq:AD017_30410, amyb:BKN51_09805, ssch:LH95_06060, dmr:Deima_1077, mrh:MycrhN_4148, nah:F5544_14890, lagg:B0E33_20000, abai:IMCC26256_1128, mcb:Mycch_2318, capr:EQM14_09580, kco:BWI95_10065, srn:A4G23_00261, dfg:B0537_04190, mvq:MYVA_3170, rru:Rru_A0442, msa:Mycsm_05419, thc:TCCBUS3UF1_8380, taq:TO73_1447, myv:G155_27310, ati:AL072_28255, rch:RUM_09930, azz:DEW08_02685, lok:Loa_02491, mkn:MKAN_04185, mgi:Mflv_4983, tsc:TSC_c07440, myn:MyAD_10365, mft:XA26_33920, mye:AB431_05555, mthn:4412656_01635, mdx:BTO20_18515, mva:Mvan_4106, saca:FFV09_15280, myn:MyAD_20260, cyi:CBM981_0512